O-Antigen nucleotide sugar biosynthesis - Streptococcus ferus
KEGG pathway sfer00541
Organism: Streptococcus ferus (Prokaryotes > Bacteria > Bacilli > Streptococcus)
The steps and any description are KEGG's general ones. This genome's genes are matched to them by orthology.
Class: Metabolism > Glycan biosynthesis and metabolism

The O-antigen is a repetitive glycan polymer with a repeat unit of two to six sugar residues, and comprises the outermost and immunogenic domain of the lipopolysaccharide (map00540). Most of the sugar residues are derived from nucleotide sugars and the genes for their biosynthesis seem to be well conserved among Gram-negative bacterial species. They include UDP-sugars synthesized from Glc-1P via UDP-Glc or from GlcNAc-1P via UDP-GlcNAc, GDP-sugars synthesized from Fru-6P via GDP-Man, and dTDP-sugars and CDP-sugars synthesized from Glc-1P via dTDP-Glc and CDP-Glc, respectively. CMP-sugars are also synthesized from UDP-GlcNAc. The O-antigen nucleotide sugar biosynthesis genes often form gene clusters with glycosyltransferase genes and other processing genes such as for translocation and polymerization.

dTDP-L-Rha biosynthesis, Glc-1P => dTDP-L-Rha (module M00793, complete in this genome)
1. D-Glucose 1-phosphate => dTDP-glucose. dTTP + D-Glucose 1-phosphate <=> Diphosphate + dTDP-glucose (R02328, EC 2.7.7.24). Catalysed by glucose-1-phosphate thymidylyltransferase: rmlA (NCTC12278_00716).
2. dTDP-glucose => dTDP-4-oxo-6-deoxy-D-glucose. dTDP-glucose <=> dTDP-4-oxo-6-deoxy-D-glucose + H2O (R06513, EC 4.2.1.46). Catalysed by dTDP-glucose 4,6-dehydratase: rmlB (NCTC12278_00719).
3. dTDP-4-oxo-6-deoxy-D-glucose <=> dTDP-4-dehydro-beta-L-rhamnose (R06514, EC 5.1.3.13). Catalysed by dTDP-4-dehydrorhamnose 3,5-epimerase: cps19fO (NCTC12278_00717).
4. dTDP-4-dehydro-beta-L-rhamnose => dTDP-L-rhamnose. dTDP-L-rhamnose + NADP+ <=> dTDP-4-dehydro-beta-L-rhamnose + NADPH + H+ (R02777, EC 1.1.1.133). Catalysed by dTDP-4-dehydrorhamnose reductase: strL (NCTC12278_01159).

Further reactions
* UDP-N-acetyl-alpha-D-glucosamine <=> UDP-N-acetyl-D-mannosamine (R00420, EC 5.1.3.14). Catalysed by UDP-N-acetylglucosamine 2-epimerase (non-hydrolysing): mnaA (NCTC12278_00741).
* D-Glucose 1-phosphate <=> UDP-glucose. UTP + D-Glucose 1-phosphate <=> Diphosphate + UDP-glucose (R00289, EC 2.7.7.9). Catalysed by UTP--glucose-1-phosphate uridylyltransferase: galU (NCTC12278_01737).
* N-Acetyl-alpha-D-glucosamine 1-phosphate => UDP-N-acetyl-alpha-D-glucosamine. UTP + N-Acetyl-alpha-D-glucosamine 1-phosphate <=> Diphosphate + UDP-N-acetyl-alpha-D-glucosamine (R00416, EC 2.7.7.23). Catalysed by bifunctional UDP-N-acetylglucosamine pyrophosphorylase / glucosamine-1-phosphate N-acetyltransferase: glmU (NCTC12278_01440).

Other genes on the map
* galE (NCTC12278_01835): UDP-glucose 4-epimerase [K01784; EC 5.1.3.2]
* manA (NCTC12278_01827): mannose-6-phosphate isomerase [K01809; EC 5.3.1.8]

Compounds on the reference map, across all species
UDP-glucose; UDP-N-acetyl-alpha-D-glucosamine; UDP-alpha-D-galactose; D-Fructose 6-phosphate; GDP-mannose; D-Glucose 1-phosphate; CMP-N-acetylneuraminate; UDP-glucuronate; UDP-N-acetyl-D-galactosamine; N-Acetylneuraminate; D-Mannose 6-phosphate; GDP-L-fucose; CDP-glucose; UDP-D-galacturonate; D-Mannose 1-phosphate; N-Acetyl-D-mannosamine; dTDP-4-dehydro-beta-L-rhamnose; dTDP-glucose; UDP-N-acetyl-D-mannosamine; CDP-4-dehydro-6-deoxy-D-glucose; GDP-4-dehydro-6-deoxy-D-mannose; CDP-abequose; UDP-L-iduronate; GDP-6-deoxy-D-talose; GDP-6-deoxy-D-mannose; dTDP-6-deoxy-beta-L-talose; dTDP-L-rhamnose; CDP-3,6-dideoxy-D-glucose; CDP-3,6-dideoxy-D-mannose; UDP-alpha-D-galactofuranose; dTDP-4-amino-4,6-dideoxy-D-glucose; CDP-4-dehydro-3,6-dideoxy-D-glucose; dTDP-4-amino-4,6-dideoxy-D-galactose; N-Acetyl-alpha-D-glucosamine 1-phosphate; UDP-N-acetyl-2-amino-2-deoxy-D-glucuronate; UDP-2-acetamido-4-dehydro-2,6-dideoxyglucose; UDP-2-acetamido-4-amino-2,4,6-trideoxy-alpha-D-glucose; dTDP-4-acetamido-4,6-dideoxy-D-glucose; UDP-N-acetyl-D-mannosaminouronate; dTDP-D-fucose; dTDP-4-oxo-6-deoxy-D-glucose; dTDP-3-oxo-6-deoxy-D-glucose; dTDP-3-amino-3,6-dideoxy-D-glucose; UDP-N-acetyl-D-galactosaminuronic acid; CDP-4-dehydro-3,6-dideoxy-D-glucose epimer; CDP-ascarylose; UDP-2,3-diacetamido-2,3-dideoxy-alpha-D-glucuronate; UDP-2,3-diacetamido-2,3-dideoxy-alpha-D-mannuronate; UDP-2-acetamido-2,6-dideoxy-beta-L-arabino-hexos-4-ulose; dTDP-3-amino-3,6-dideoxy-alpha-D-galactopyranose; dTDP-3-dehydro-6-deoxy-alpha-D-galactopyranose; UDP-4-amino-4,6-dideoxy-N-acetyl-beta-L-altrosamine; UDP-2,4-bis(acetamido)-2,4,6-trideoxy-beta-L-altropyranose; 2,4-Bis(acetamido)-2,4,6-trideoxy-beta-L-altropyranose; Pseudaminic acid; CMP-pseudaminic acid; dTDP-3-acetamido-3,6-dideoxy-alpha-D-galactopyranose; UDP-2-acetamido-3-amino-2,3-dideoxy-alpha-D-glucuronate; UDP-2-acetamido-2-deoxy-alpha-D-ribo-hex-3-uluronate; dTDP-4-acetamido-4,6-dideoxy-alpha-D-galactose; GDP-4-dehydro-3,6-dideoxy-alpha-D-mannose; GDP-beta-L-colitose; GDP-4-amino-4,6-dideoxy-alpha-D-mannose; GDP-4-acetamido-4,6-dideoxy-alpha-D-mannose; dTDP-alpha-D-fucofuranose; UDP-2-acetamido-2,6-dideoxy-beta-L-talose; UDP-2-acetamido-2,6-dideoxy-beta-L-lyxo-4-hexulose; UDP-N-acetyl-beta-L-fucosamine; UDP-2-acetamido-2-deoxy-alpha-D-galacturonamide; UDP-2,3-dideoxy-2-acetamido-3-acetamidino-alpha-D-mannuronic acid; UDP-2-acetamido-4-(D-alanylamino)-2,4,6-trideoxy-alpha-D-glucopyranose; UDP-2-acetamido-4-(D-alanylamino)-2,4,6-trideoxy-alpha-D-mannopyranose; 2-Acetamido-4-(D-alanylamino)-2,4,6-trideoxy-D-mannopyranose; 5-N-Acetyl-7-N-(D-alanyl)-legionaminic acid; CMP-5-N-acetyl-7-N-(D-alanyl)-legionaminic acid; UDP-2,4-diacetamido-2,4,6-trideoxy-beta-L-idose; UDP-2,4-diacetamido-2,4,6-trideoxy-beta-L-gulose; 2,4-Diacetamido-2,4,6-trideoxy-beta-L-gulose; 5,7-Diacetamido-3,5,7,9-tetradeoxy-L-glycero-D-galacto-non-2-ulosonic acid; CMP-5,7-diacetamido-3,5,7,9-tetradeoxy-L-glycero-D-galacto-non-2-ulosonic acid; dTDP-3-acetamido-3,6-dideoxy-alpha-D-glucose; UDP-2-acetamido-2,6-dideoxy-beta-L-mannose; UDP-2-acetamido-2,6-dideoxy-beta-L-glucose; UDP-2-acetamido-2,6-dideoxy-alpha-D-galactose; UDP-2-acetamido-2,6-dideoxy-alpha-D-glucose; UDP-2,6-dideoxy-2-acetamidino-beta-L-galactose; UDP-4-amino-4,6-dideoxy-N-acetyl-beta-L-idosamine; GDP-N-formyl-alpha-D-perosamine; UDP-2-acetamido-4-amino-2,4,6-trideoxy-D-galactose; UDP-2-acetamido-2-deoxy-L-altruronic acid

Modules complete in this genome
* dTDP-L-Rha biosynthesis, Glc-1P => dTDP-L-Rha (M00793)

Related pathways
* Amino sugar and nucleotide sugar metabolism
